# Starch and sucrose metabolism - Pseudomonas imrae
KEGG pathway pim00500
Organism: Pseudomonas imrae (Prokaryotes > Bacteria > other Gammaproteobacteria > Pseudomonas)
The steps and any description are KEGG's general ones. This genome's genes are matched to them by orthology.
Only part of this genome's gene assignments is listed here.
Class: Metabolism > Carbohydrate metabolism

Trehalose biosynthesis, D-glucose-1P => trehalose (module M00565, partly present)
1. D-Glucose 1-phosphate => ADP-glucose. Reaction R00948.
2. ADP-glucose => Amylose. ADP-glucose + Amylose <=> ADP + Amylose (R02421, EC 2.4.1.21). Catalysed by starch synthase: glgA (OQ460_12725).
3. Amylose => Starch. Reaction R02110.
4. Starch => Maltodextrin. Starch + n H2O <=> (n+1) Maltodextrin (R11261, EC 3.2.1.68). Catalysed by isoamylase: glgX (OQ460_12750).
5. Maltodextrin <=> 1-alpha-D-[(1->4)-alpha-D-Glucosyl](n-1)-alpha-D-glucopyranoside. Reaction R01824.
6. 1-alpha-D-[(1->4)-alpha-D-Glucosyl](n-1)-alpha-D-glucopyranoside => alpha,alpha-Trehalose. 1-alpha-D-[(1->4)-alpha-D-Glucosyl](n-1)-alpha-D-glucopyranoside + H2O <=> alpha,alpha-Trehalose + Maltodextrin (R11256, EC 3.2.1.141). Catalysed by maltooligosyltrehalose trehalohydrolase: treZ (OQ460_12730).

Glycogen degradation, glycogen => glucose-6P (module M00855, partly present)
1. Starch => D-Glucose 1-phosphate. Starch + Orthophosphate <=> Amylose + D-Glucose 1-phosphate (R02111, EC 2.4.1.1). Catalysed by glycogen phosphorylase: OQ460_02620; 4-alpha-glucanotransferase: malQ (OQ460_12735).
2. D-Glucose 1-phosphate <=> D-Glucose 6-phosphate (R08639, EC 5.4.2.2). Catalysed by phosphoglucomutase: pgm (OQ460_12425).

Further reactions
* D-Glucose 1-phosphate => UDP-glucose. UTP + D-Glucose 1-phosphate <=> Diphosphate + UDP-glucose (R00289, EC 2.7.7.9). Catalysed by UTP--glucose-1-phosphate uridylyltransferase: galU (OQ460_13115), galU (OQ460_17300).
* D-Glucose 6-phosphate <=> D-Fructose 6-phosphate (R00771, EC 5.3.1.9). Catalysed by glucose-6-phosphate isomerase: pgi (OQ460_04820).
* alpha,alpha-Trehalose => alpha,alpha'-Trehalose 6-phosphate. alpha,alpha-Trehalose + Protein N(pi)-phospho-L-histidine <=> alpha,alpha'-Trehalose 6-phosphate + Protein histidine (R02780, EC 2.7.1.201). Catalysed by trehalose PTS system EIIBC or EIIBCA component: treP (OQ460_19925).
* Cellobiose => D-Glucose. Cellobiose + H2O <=> 2 D-Glucose (R00306, EC 3.2.1.21). Catalysed by beta-glucosidase: bglX (OQ460_18890).
* Cellodextrin => Cellobiose + D-Glucose. Cellodextrin + (n-2) H2O <=> (n-2) D-Glucose + Cellobiose (R02887, EC 3.2.1.21). Catalysed by beta-glucosidase: bglX.
* Starch <=> Dextrin + Maltose (R02112, EC 3.2.1.1). Catalysed by maltose alpha-D-glucosyltransferase / alpha-amylase: treS (OQ460_12790).
* Maltose <=> alpha,alpha-Trehalose (R01557, EC 5.4.99.16). Catalysed by maltose alpha-D-glucosyltransferase / alpha-amylase: treS.
* Maltose => D-Glucose + Amylose. Amylose + n D-Glucose <=> n Maltose (R05196, EC 2.4.1.25). Catalysed by 4-alpha-glucanotransferase: malQ.
* Maltodextrin => Maltose. Maltodextrin + H2O <=> Maltose (R11262, EC 3.2.1.1). Catalysed by maltose alpha-D-glucosyltransferase / alpha-amylase: treS.
* beta-D-Glucoside => D-Glucose. beta-D-Glucoside + H2O <=> D-Glucose + ROH (R03527, EC 3.2.1.21). Catalysed by beta-glucosidase: bglX.
